Organism: Malus domestica
Source: MapMan bin assignment (PLAZA 5.0)

Subgroup 1 (2):
MD10G1078200, MD05G1068200

Subgroup 2 (2):
MD17G1256600, MD09G1261800

Subgroup 3 (9):
MD16G1054900, MD06G1109000, MD13G1055800, MD01G1081200, MD14G1217200, MD00G1140900, MD17G1066800, MD14G1129900, MD07G1150000

MapMan bin: Multi-process regulation > phosphatidylinositol and inositol phosphate system > biosynthesis > phosphatidylinositol kinase activities > phosphatidylinositol 4-kinase activities
Identifier: 27.5.1.4.2
Parent bin: Multi-process regulation > phosphatidylinositol and inositol phosphate system > biosynthesis > phosphatidylinositol kinase activities
Child terms with annotated genes: Multi-process regulation > phosphatidylinositol and inositol phosphate system > biosynthesis > phosphatidylinositol kinase activities > phosphatidylinositol 4-kinase activities > phosphatidylinositol 4-kinase (PI4K-alpha) (2); Multi-process regulation > phosphatidylinositol and inositol phosphate system > biosynthesis > phosphatidylinositol kinase activities > phosphatidylinositol 4-kinase activities > phosphatidylinositol 4-kinase (PI4K-beta) (2); Multi-process regulation > phosphatidylinositol and inositol phosphate system > biosynthesis > phosphatidylinositol kinase activities > phosphatidylinositol 4-kinase activities > phosphatidylinositol 4-kinase (PI4K-gamma) (9)
